L-methionine biosynthesis via salvage pathway in Roseicyclus persicicus

Class: Amino-acid biosynthesis. Proteins placed by automatic annotation (unreviewed entries).

Sub-pathway: S-methyl-5-thio-alpha-D-ribose 1-phosphate from S-methyl-5'-thioadenosine (phosphorylase route)
Step 1 of 1: S-methyl-5'-thioadenosine phosphorylase (EC 2.4.2.28). Genes: mtnP (HCU73_03465, A0A7X6GWG4)
  S-methyl-5'-thioadenosine + phosphate = 5-(methylsulfanyl)-alpha-D-ribose 1-phosphate + adenine [RHEA:11852]
